Pathway: Alanine, aspartate and glutamate metabolism - Cytobacillus oceanisediminis
KEGG pathway bon00250
Organism: Cytobacillus oceanisediminis (Prokaryotes > Bacteria > Bacilli > Cytobacillus)
Genes are placed on KEGG's reference pathway by orthology. The organism may not use every step.
Class: Metabolism > Amino acid metabolism

[Reactions]
  4-Aminobutanoate <=> Succinate semialdehyde. 4-Aminobutanoate + 2-Oxoglutarate <=> Succinate semialdehyde + L-Glutamate (R01648, EC 2.6.1.19). Catalysed by 4-aminobutyrate aminotransferase: A361_05320; 4-aminobutyrate aminotransferase / (S)-3-amino-2-methylpropionate transaminase / 5-aminovalerate transaminase: A361_04095, A361_18685.
  L-Glutamate <=> Ammonia + 2-Oxoglutarate. L-Glutamate + NAD+ + H2O <=> 2-Oxoglutarate + Ammonia + NADH + H+ (R00243, EC 1.4.1.2). Catalysed by glutamate dehydrogenase: A361_19600, A361_23425.
  L-Glutamate <=> Ammonia + 2-Oxoglutarate. L-Glutamate + NADP+ + H2O <=> 2-Oxoglutarate + Ammonia + NADPH + H+ (R00248, EC 1.4.1.13). Catalysed by glutamate synthase (NADPH) large chain: A361_06160.
  L-Glutamine + 2-Oxoglutarate => L-Glutamate. 2 L-Glutamate + NADP+ <=> L-Glutamine + 2-Oxoglutarate + NADPH + H+ (R00114, EC 1.4.1.13). Catalysed by glutamate synthase (NADPH) large chain: A361_06160.
  L-Glutamate => L-Glutamine. ATP + L-Glutamate + Ammonia <=> ADP + Orthophosphate + L-Glutamine (R00253, EC 6.3.1.2). Catalysed by glutamine synthetase: A361_10320.
  L-Glutamine => Ammonia + L-Glutamate. L-Glutamine + H2O <=> L-Glutamate + Ammonia (R00256, EC 3.5.1.2, 6.3.5.5). Catalysed by glutaminase: A361_08925; carbamoyl-phosphate synthase large subunit: A361_07420, A361_09350; carbamoyl-phosphate synthase small subunit: A361_07415, A361_09345; phosphoribosylformylglycinamidine synthase subunit PurQ / glutaminase: A361_01875.
  L-Glutamine => Carbamoyl phosphate. 2 ATP + L-Glutamine + HCO3- + H2O <=> 2 ADP + Orthophosphate + L-Glutamate + Carbamoyl phosphate (R00575, EC 6.3.5.5). Catalysed by carbamoyl-phosphate synthase large subunit: A361_07420, A361_09350; carbamoyl-phosphate synthase small subunit: A361_07415, A361_09345.
  2-Oxoglutaramate => 2-Oxoglutarate. 2-Oxoglutaramate + H2O <=> 2-Oxoglutarate + Ammonia (R00269, EC 3.5.1.3). Catalysed by omega-amidase: A361_08435.
  L-Glutamine => D-Glucosamine 6-phosphate. L-Glutamine + D-Fructose 6-phosphate <=> L-Glutamate + D-Glucosamine 6-phosphate (R00768, EC 2.6.1.16). Catalysed by glutamine---fructose-6-phosphate transaminase (isomerizing): A361_01060.
  L-Glutamine => 5-Phosphoribosylamine. 5-Phosphoribosylamine + Diphosphate + L-Glutamate <=> L-Glutamine + 5-Phospho-alpha-D-ribose 1-diphosphate + H2O (R01072, EC 2.4.2.14). Catalysed by amidophosphoribosyltransferase: A361_01885.
  (S)-1-Pyrroline-5-carboxylate <=> L-Glutamate. (S)-1-Pyrroline-5-carboxylate + NAD+ + 2 H2O <=> L-Glutamate + NADH + H+ (R00707, EC 1.2.1.88). Catalysed by 1-pyrroline-5-carboxylate dehydrogenase: A361_01950, A361_15940, A361_23435.
  (S)-1-Pyrroline-5-carboxylate <=> L-Glutamate. (S)-1-Pyrroline-5-carboxylate + NADP+ + 2 H2O <=> L-Glutamate + NADPH + H+ (R00708, EC 1.2.1.88). Catalysed by 1-pyrroline-5-carboxylate dehydrogenase: A361_01950, A361_15940, A361_23435.
  Pyruvate => L-Alanine. L-Alanine + NAD+ + H2O <=> Pyruvate + Ammonia + NADH + H+ (R00396, EC 1.4.1.1). Catalysed by alanine dehydrogenase: A361_15245, A361_16955, A361_22285, A361_23610.
  L-Alanine => Pyruvate. L-Alanine + Glyoxylate <=> Pyruvate + Glycine (R00369, EC 2.6.1.44). Catalysed by alanine-glyoxylate transaminase / serine-glyoxylate transaminase / serine-pyruvate transaminase: A361_17515.
  2-Oxosuccinamate => Oxaloacetate. 2-Oxosuccinamate + H2O <=> Oxaloacetate + Ammonia (R00348, EC 3.5.1.3). Catalysed by omega-amidase: A361_08435.
  L-Aspartate <=> Oxaloacetate. L-Aspartate + 2-Oxoglutarate <=> Oxaloacetate + L-Glutamate (R00355, EC 2.6.1.1). Catalysed by aspartate aminotransferase: A361_19285.
  L-Aspartate => Oxaloacetate. L-Aspartate + H2O + Oxygen <=> Oxaloacetate + Ammonia + Hydrogen peroxide (R00357, EC 1.4.3.16, 1.4.3.2). Catalysed by L-aspartate oxidase: A361_21620; L-amino-acid oxidase: A361_16545, A361_17005.
  L-Aspartate => L-Asparagine. ATP + L-Aspartate + Ammonia <=> AMP + Diphosphate + L-Asparagine (R00483, EC 6.3.1.1). Catalysed by aspartate--ammonia ligase: A361_03255.
  L-Asparagine => L-Aspartate. L-Asparagine + H2O <=> L-Aspartate + Ammonia (R00485, EC 3.5.1.1). Catalysed by L-asparaginase: A361_08395, A361_19590.
  L-Aspartate => Fumarate. L-Aspartate <=> Fumarate + Ammonia (R00490, EC 4.3.1.1). Catalysed by aspartate ammonia-lyase: aspA (A361_26645).
  L-Aspartate <=> L-Asparagine. ATP + L-Aspartate + L-Glutamine + H2O <=> AMP + Diphosphate + L-Asparagine + L-Glutamate (R00578, EC 6.3.5.4). Catalysed by asparagine synthase (glutamine-hydrolysing): A361_07265, A361_22750, A361_23315.
  L-Aspartate => N6-(1,2-Dicarboxyethyl)-AMP. GTP + IMP + L-Aspartate <=> GDP + Orthophosphate + N6-(1,2-Dicarboxyethyl)-AMP (R01135, EC 6.3.4.4). Catalysed by adenylosuccinate synthase: A361_27050.
  N6-(1,2-Dicarboxyethyl)-AMP => Fumarate. N6-(1,2-Dicarboxyethyl)-AMP <=> Fumarate + AMP (R01083, EC 4.3.2.2). Catalysed by adenylosuccinate lyase: A361_01860.
  L-Aspartate => N-Carbamoyl-L-aspartate. Carbamoyl phosphate + L-Aspartate <=> Orthophosphate + N-Carbamoyl-L-aspartate (R01397, EC 2.1.3.2). Catalysed by aspartate carbamoyltransferase catalytic subunit: A361_09335.
  L-Aspartate => N-(L-Arginino)succinate. ATP + L-Citrulline + L-Aspartate <=> AMP + Diphosphate + N-(L-Arginino)succinate (R01954, EC 6.3.4.5). Catalysed by argininosuccinate synthase: A361_22300.
  N-(L-Arginino)succinate => Fumarate. N-(L-Arginino)succinate <=> Fumarate + L-Arginine (R01086, EC 4.3.2.1). Catalysed by argininosuccinate lyase: A361_22295, A361_25175.
